Propanoate metabolism in Prevotella sp. 109 & CAG:255 (metagenomic species pangenome msp_0067)
Subsystem of Gut microbiome atlas model msp_0067, a genome-scale metabolic model of Prevotella sp. 109 & CAG:255 (metagenomic species pangenome msp_0067). It holds 8 reactions.
The model file names no subsystems; reactions are grouped by the subsystem or pathway that their identifiers have in BiGG, VMH, KEGG or MetaCyc, so a group may be only a fragment of its pathway.

reaction | equation | compartment | EC | gene rule | PMID
Glycerone-phosphate phospho-lyase | Glycerone-phosphate => Phosphate + H+ + 2-Oxopropanal | cytosol | 4.2.3.3 | - | -
aldose reductase (methylglyoxal) | NADPH + H+ + 2-Oxopropanal => NADP + Acetol | cytosol | 1.1.1.- | - | -
Acetoacetyl-CoA:acetate CoA-transferase | Acetate + Acetoacetyl-CoA <=> Acetyl-CoA + Acetoacetate | cytosol | 2.8.3.8 | - | -
Propane-1,2-diol:NAD+ oxidoreductase | NADH + H+ + L-Lactaldehyde => NAD + 1,2-Propanediol | cytosol | 1.1.1.77 | - | -
2-oxobutanoate:ferredoxin 2-oxidoreductase (CoA-propanoylating) | CoA + 2-Oxobutyrate + 2 Oxidizedferredoxin <=> CO2 + 2 H+ + Propionyl-CoA + 2 Reducedferredoxin | cytosol | 1.2.7.1, 1.2.7.2 | - | -
acetyl-CoA:phosphate acetyltransferase | Phosphate + H+ + Propionyl-CoA <=> CoA + Propionyl phosphate | cytosol | 2.3.1.8 | - | -
ATP:acetate phosphotransferase | ADP + Propionyl phosphate => ATP + H+ + Propionate | cytosol | 2.7.2.1, 2.7.2.15 | - | -
Propanoyl-CoA:(acceptor) 2,3-oxidoreductase | Propionyl-CoA + Electron-transferring flavoprotein <=> Acrylyl-CoA + Reduced electron-transferring flavoprotein | cytosol | 1.3.99.3 | - | -